# Chromatin organisation > nucleosome remodeling > SWI/SNF chromatin remodeling complexes > BAF-type modules > component BRD

Organism: Dioscorea dumetorum
Source: MapMan bin assignment (PLAZA 5.0)

Genes assigned to this bin (6):
DDU509G0210, DDU108G0013, DDU106G0001, DDU689G0277, DDU322G0010, DDU543G0010

Identifier: 12.4.1.2.2
Parent bin: Chromatin organisation > nucleosome remodeling > SWI/SNF chromatin remodeling complexes > BAF-type modules
